DTDP-L-rhamnose biosynthesis in Longicatena caecimuris

Class: Carbohydrate biosynthesis. Proteins placed by automatic annotation (unreviewed entries).

Other members. Genes: EDD61_10868 (A0A4R3TFQ9)
